# Exopolysaccharide biosynthesis - Thermotoga sp. RQ2
KEGG pathway trq00543
Organism: Thermotoga sp. RQ2 (Prokaryotes > Bacteria > Thermotogota > Thermotoga)
The steps and any description are KEGG's general ones. This genome's genes are matched to them by orthology.
Class: Metabolism > Glycan biosynthesis and metabolism

Genes:
  TRQ2_1212: glycosyl transferase family 4 [K02851; EC 2.7.8.33, 2.7.8.35]
  TRQ2_0263: serine O-acetyltransferase [K00640; EC 2.3.1.30]
